Organism: Trogon melanurus. Proteins placed by automatic annotation (unreviewed entries).

Member: Delta(14)-sterol reductase (EC 1.3.1.70). Genes: Lbr (TROMEL_R13074, A0A7L0EMK6)
  4,4-dimethyl-5alpha-cholesta-8,24-dien-3beta-ol + NADP(+) = 4,4-dimethyl-5alpha-cholesta-8,14,24-trien-3beta-ol + NADPH + H(+) [RHEA:18561]
  5alpha-cholest-8,14-dien-3beta-ol + NADPH + H(+) = 5alpha-cholest-8-en-3beta-ol + NADP(+) [RHEA:46456]
  4,4-dimethyl-8,14-cholestadien-3beta-ol + NADPH + H(+) = 4,4-dimethyl-5alpha-cholest-8-en-3beta-ol + NADP(+) [RHEA:46812]
Member: 7-dehydrocholesterol reductase (EC 1.3.1.21). Genes: Dhcr7 (TROMEL_R09380, A0A7L0E1H7)
  cholesterol + NADP(+) = 7-dehydrocholesterol + NADPH + H(+) [RHEA:23984]
  7-dehydrodesmosterol + NADPH + H(+) = desmosterol + NADP(+) [RHEA:46740]

Pathway: cholesterol biosynthesis (steroid biosynthesis) in Trogon melanurus.
